Cell cycle organisation > mitosis and meiosis > sister chromatid separation > spindle assembly checkpoint machinery > mitotic checkpoint kinase (MPS1)
Elaeis guineensis, MapMan bin assignment (PLAZA 5.0)

Identifier: 13.3.4.5.6
Parent bin: Cell cycle organisation > mitosis and meiosis > sister chromatid separation > spindle assembly checkpoint machinery

Genes assigned to this bin (2):
- p5.00_sc00031_p0142
- p5.00_sc00001_p0841
